RNA degradation - Terrilactibacillus sp. S3-3
KEGG pathway tei03018
Organism: Terrilactibacillus sp. S3-3 (Prokaryotes > Bacteria > Bacilli > Terrilactibacillus)
Genes are placed on KEGG's reference pathway by orthology. The organism may not use every step.
Only part of this genome's gene assignments is listed here.
Class: Genetic Information Processing > Folding, sorting and degradation

## Genes
* QS257_10565: helicase-related protein [K03654; EC 5.6.2.4]
* hfq (QS257_12975): host factor-I protein [K03666]
